# Pentose phosphate pathway - Ferrimonas balearica
KEGG pathway fbl00030
Organism: Ferrimonas balearica (Prokaryotes > Bacteria > other Gammaproteobacteria > Ferrimonas)
Projected from a reference pathway through KEGG orthologs, so not all of it need apply to this organism.
Class: Metabolism > Carbohydrate metabolism

The pentose phosphate pathway is a process of glucose turnover that produces NADPH as reducing equivalents and pentoses as essential parts of nucleotides. There are two different phases in the pathway. One is irreversible oxidative phase in which glucose-6P is converted to ribulose-5P by oxidative decarboxylation, and NADPH is generated. The other is reversible non-oxidative phase in which phosphorylated sugars are interconverted to generate xylulose-5P, ribulose-5P, and ribose-5P. Phosphoribosyl pyrophosphate (PRPP) formed from ribose-5P is an activated compound used in the biosynthesis of histidine and purine/pyrimidine nucleotides. This pathway map also shows the Entner-Doudoroff pathway where 6-P-gluconate is dehydrated and then cleaved into pyruvate and glyceraldehyde-3P.

Pentose phosphate pathway (Pentose phosphate cycle) (module M00004, complete in this genome):
1. beta-D-Glucose 6-phosphate => D-Glucono-1,5-lactone 6-phosphate. beta-D-Glucose 6-phosphate + NADP+ <=> D-Glucono-1,5-lactone 6-phosphate + NADPH + H+ (R02736, EC 1.1.1.363, 1.1.1.49). Catalysed by glucose-6-phosphate 1-dehydrogenase: Fbal_1965. Alternatively: beta-D-Glucose 6-phosphate + NAD+ <=> D-Glucono-1,5-lactone 6-phosphate + NADH + H+ (R10907, EC 1.1.1.363). Catalysed by glucose-6-phosphate 1-dehydrogenase: Fbal_1965.
2. D-Glucono-1,5-lactone 6-phosphate => 6-Phospho-D-gluconate. D-Glucono-1,5-lactone 6-phosphate + H2O <=> 6-Phospho-D-gluconate (R02035, EC 3.1.1.31). Catalysed by 6-phosphogluconolactonase: Fbal_1964.
3. 6-Phospho-D-gluconate => D-Ribulose 5-phosphate. 6-Phospho-D-gluconate + NADP+ <=> D-Ribulose 5-phosphate + CO2 + NADPH + H+ (R01528, EC 1.1.1.44). Catalysed by 6-phosphogluconate dehydrogenase: Fbal_3127. Alternatively: 6-Phospho-D-gluconate + NAD+ <=> D-Ribulose 5-phosphate + CO2 + NADH + H+ (R10221, EC 1.1.1.343). Catalysed by 6-phosphogluconate dehydrogenase: Fbal_3127.
4. D-Ribulose 5-phosphate <=> D-Xylulose 5-phosphate (R01529, EC 5.1.3.1). Catalysed by ribulose-phosphate 3-epimerase: Fbal_0328.
5. From the product of step 3: D-Ribulose 5-phosphate <=> D-Ribose 5-phosphate. D-Ribose 5-phosphate <=> D-Ribulose 5-phosphate (R01056, EC 5.3.1.6). Catalysed by ribose 5-phosphate isomerase A: Fbal_0692.
6. D-Ribose 5-phosphate + D-Xylulose 5-phosphate <=> Sedoheptulose 7-phosphate + D-Glyceraldehyde 3-phosphate. Sedoheptulose 7-phosphate + D-Glyceraldehyde 3-phosphate <=> D-Ribose 5-phosphate + D-Xylulose 5-phosphate (R01641, EC 2.2.1.1). Catalysed by transketolase: Fbal_0616.
7. Sedoheptulose 7-phosphate + D-Glyceraldehyde 3-phosphate <=> D-Erythrose 4-phosphate + D-Fructose 6-phosphate (R08575, EC 2.2.1.2). Catalysed by transaldolase: Fbal_0774.
8. D-Erythrose 4-phosphate + D-Xylulose 5-phosphate <=> D-Fructose 6-phosphate + D-Glyceraldehyde 3-phosphate. D-Fructose 6-phosphate + D-Glyceraldehyde 3-phosphate <=> D-Erythrose 4-phosphate + D-Xylulose 5-phosphate (R01067, EC 2.2.1.1). Catalysed by transketolase: Fbal_0616.
9. D-Fructose 6-phosphate <=> alpha-D-Glucose 6-phosphate. alpha-D-Glucose 6-phosphate <=> D-Fructose 6-phosphate (R13199, EC 5.3.1.9). Catalysed by glucose-6-phosphate isomerase: Fbal_0773.
10. alpha-D-Glucose 6-phosphate <=> beta-D-Glucose 6-phosphate (R02739, EC 5.3.1.9). Catalysed by glucose-6-phosphate isomerase: Fbal_0773.

Entner-Doudoroff pathway, glucose-6P => glyceraldehyde-3P + pyruvate (module M00008, complete in this genome):
1. beta-D-Glucose 6-phosphate => D-Glucono-1,5-lactone 6-phosphate. Reaction R02736 (Fbal_1965), as in step 1 of module M00004.
2. D-Glucono-1,5-lactone 6-phosphate => 6-Phospho-D-gluconate. Reaction R02035 (Fbal_1964), as in step 2 of module M00004.
3. 6-Phospho-D-gluconate => 2-Dehydro-3-deoxy-6-phospho-D-gluconate. 6-Phospho-D-gluconate <=> 2-Dehydro-3-deoxy-6-phospho-D-gluconate + H2O (R02036, EC 4.2.1.12). Catalysed by phosphogluconate dehydratase: Fbal_1963.
4. 2-Dehydro-3-deoxy-6-phospho-D-gluconate <=> D-Glyceraldehyde 3-phosphate + Pyruvate (R05605, EC 4.1.2.14). Catalysed by 2-dehydro-3-deoxyphosphogluconate aldolase / (4S)-4-hydroxy-2-oxoglutarate aldolase: Fbal_1962.

Further reactions:
* D-Fructose 1,6-bisphosphate <=> D-Glyceraldehyde 3-phosphate. D-Fructose 1,6-bisphosphate <=> Glycerone phosphate + D-Glyceraldehyde 3-phosphate (R01068, EC 4.1.2.13). Catalysed by fructose-bisphosphate aldolase, class II: Fbal_3078.
* D-Ribose 5-phosphate <=> 5-Phospho-alpha-D-ribose 1-diphosphate. ATP + D-Ribose 5-phosphate <=> AMP + 5-Phospho-alpha-D-ribose 1-diphosphate (R01049, EC 2.7.6.1). Catalysed by ribose-phosphate pyrophosphokinase: Fbal_2829.
* D-Xylulose 5-phosphate => D-Glyceraldehyde 3-phosphate. D-Xylulose 5-phosphate + Orthophosphate <=> Acetyl phosphate + D-Glyceraldehyde 3-phosphate + H2O (R01621, EC 4.1.2.9). Catalysed by xylulose-5-phosphate/fructose-6-phosphate phosphoketolase: Fbal_3410.
* D-Fructose 1,6-bisphosphate => D-Fructose 6-phosphate. D-Fructose 1,6-bisphosphate + H2O <=> D-Fructose 6-phosphate + Orthophosphate (R00762, EC 3.1.3.11). Catalysed by fructose-1,6-bisphosphatase I: Fbal_0576.
* alpha-D-Glucose 6-phosphate <=> beta-D-Fructose 6-phosphate (R02740, EC 5.3.1.9). Catalysed by glucose-6-phosphate isomerase: Fbal_0773.
* D-Ribose <=> D-Ribose 5-phosphate. ATP + D-Ribose <=> ADP + D-Ribose 5-phosphate (R01051, EC 2.7.1.15). Catalysed by ribokinase: Fbal_2712.
* alpha-D-Ribose 1-phosphate <=> D-Ribose 5-phosphate (R01057, EC 5.4.2.2, 5.4.2.7). Catalysed by phosphoglucomutase: Fbal_2366; phosphopentomutase: Fbal_2855.
* 2-Deoxy-D-ribose 1-phosphate <=> 2-Deoxy-D-ribose 5-phosphate (R02749, EC 5.4.2.7). Catalysed by phosphopentomutase: Fbal_2855.
* 2-Deoxy-D-ribose 5-phosphate <=> D-Glyceraldehyde 3-phosphate. 2-Deoxy-D-ribose 5-phosphate <=> D-Glyceraldehyde 3-phosphate + Acetaldehyde (R01066, EC 4.1.2.4). Catalysed by deoxyribose-phosphate aldolase: Fbal_2857.
* Deoxyribose <=> 2-Deoxy-D-ribose 5-phosphate. 2-Deoxy-D-ribose 5-phosphate + ADP <=> Deoxyribose + ATP (R02750, EC 2.7.1.15). Catalysed by ribokinase: Fbal_2712.

Modules complete in this genome:
* Pentose phosphate pathway (Pentose phosphate cycle) (M00004)
* PRPP biosynthesis, ribose-5P => PRPP (M00005)
* Pentose phosphate pathway, oxidative phase, glucose-6P => ribulose-5P (M00006)
* Pentose phosphate pathway, non-oxidative phase, fructose-6P => ribose-5P (M00007)
* Entner-Doudoroff pathway, glucose-6P => glyceraldehyde-3P + pyruvate (M00008)
